L-proline degradation into L-glutamate in Hirsutella minnesotensis 3608

Class: Amino-acid degradation. Proteins placed by automatic annotation (unreviewed entries).

Sub-pathway: L-glutamate from L-proline
Step 2 of 2: L-glutamate gamma-semialdehyde dehydrogenase (EC 1.2.1.88). Genes: HIM_07974 (A0A0F7ZMU6)
  L-glutamate 5-semialdehyde + NAD(+) + H2O = L-glutamate + NADH + 2 H(+) [RHEA:30235]
